AGORA2 Tetragenococcus koreensis KCTC 3924: Fatty acid synthesis
Organism: Tetragenococcus koreensis KCTC 3924
98 reactions and 9 genes.

1. 2-methylpropionyl-ACPmalonyl-[acyl-carrier-protein] C-acyltransferase (decarboxylating), EC 2.3.1.41
   2-methylpropionyl-ACP,isobutyryl-ACP + H+ + Malonyl-[acyl-carrier protein] => 4-methyl-3-oxo-pentanoyl-ACP + acyl carrier protein + CO2  (cytosol)
   Genes: Tetragenococcus_koreensis_KCTC_3924__.RAST.CDS.279 and Tetragenococcus_koreensis_KCTC_3924__.RAST.CDS.275
   MetaNetX MNXR47568

2. 4-methyl-3-oxo-pentanoyl-ACPNADP+ oxidoreductase, EC 1.1.1.100
   4-methyl-3-oxo-pentanoyl-ACP + H+ + NADPH <=> 4-methyl-3-hydroxy-pentanoyl-ACP + NADP+  (cytosol)
   Genes: Tetragenococcus_koreensis_KCTC_3924__.RAST.CDS.278 or Tetragenococcus_koreensis_KCTC_3924__.RAST.CDS.600 or Tetragenococcus_koreensis_KCTC_3924__.RAST.CDS.997 or Tetragenococcus_koreensis_KCTC_3924__.RAST.CDS.596 or Tetragenococcus_koreensis_KCTC_3924__.RAST.CDS.2195 or Tetragenococcus_koreensis_KCTC_3924__.RAST.CDS.2014
   MetaNetX MNXR27684

3. 3-methylbutanoyl-ACPmalonyl-[acyl-carrier-protein] C-acyltransferase (decarboxylating), EC 2.3.1.41
   3-methylbutanoyl-ACP,isovaleryl-ACP + H+ + Malonyl-[acyl-carrier protein] => 5-methyl-3-oxo-hexanoyl-ACP + acyl carrier protein + CO2  (cytosol)
   Genes: Tetragenococcus_koreensis_KCTC_3924__.RAST.CDS.275 and Tetragenococcus_koreensis_KCTC_3924__.RAST.CDS.279
   MetaNetX MNXR47561

4. 5-methyl-3-oxo-hexanoyl-ACPNADP+ oxidoreductase, EC 1.1.1.100
   5-methyl-3-oxo-hexanoyl-ACP + H+ + NADPH <=> 5-methyl-3-hydroxy-hexanoyl-ACP + NADP+  (cytosol)
   Genes: Tetragenococcus_koreensis_KCTC_3924__.RAST.CDS.278 or Tetragenococcus_koreensis_KCTC_3924__.RAST.CDS.997 or Tetragenococcus_koreensis_KCTC_3924__.RAST.CDS.600 or Tetragenococcus_koreensis_KCTC_3924__.RAST.CDS.596 or Tetragenococcus_koreensis_KCTC_3924__.RAST.CDS.2014 or Tetragenococcus_koreensis_KCTC_3924__.RAST.CDS.2195
   MetaNetX MNXR27659

5. 5-methyl-3-hydroxy-hexanoyl-ACP hydro-lyase, EC 4.2.1.59
   5-methyl-3-hydroxy-hexanoyl-ACP => 5-methyl-trans-hex-2-enoyl-ACP + H2O  (cytosol)
   MetaNetX MNXR27660

6. 5-methyl-trans-hex-2-enoyl-ACPNAD+ oxidoreductase (A-specific), EC 1.3.1.9
   5-methyl-trans-hex-2-enoyl-ACP + H+ + NADH => 5-methyl-hexanoyl-ACP + NAD+  (cytosol)
   Genes: Tetragenococcus_koreensis_KCTC_3924__.RAST.CDS.561
   MetaNetX MNXR27713

7. 5-methyl-hexanoyl-ACPmalonyl-[acyl-carrier-protein] C-acyltransferase (decarboxylating), EC 2.3.1.41
   5-methyl-hexanoyl-ACP + H+ + Malonyl-[acyl-carrier protein] => 7-methyl-3-oxo-octanoyl-ACP + acyl carrier protein + CO2  (cytosol)
   Genes: Tetragenococcus_koreensis_KCTC_3924__.RAST.CDS.279 and Tetragenococcus_koreensis_KCTC_3924__.RAST.CDS.275
   MetaNetX MNXR47562

8. 7-methyl-3-oxo-octanoyl-ACPNADP+ oxidoreductase, EC 1.1.1.100
   7-methyl-3-oxo-octanoyl-ACP + H+ + NADPH <=> 7-methyl-3-hydroxy-octanoyl-ACP + NADP+  (cytosol)
   Genes: Tetragenococcus_koreensis_KCTC_3924__.RAST.CDS.278 or Tetragenococcus_koreensis_KCTC_3924__.RAST.CDS.600 or Tetragenococcus_koreensis_KCTC_3924__.RAST.CDS.997 or Tetragenococcus_koreensis_KCTC_3924__.RAST.CDS.596 or Tetragenococcus_koreensis_KCTC_3924__.RAST.CDS.2014 or Tetragenococcus_koreensis_KCTC_3924__.RAST.CDS.2195
   MetaNetX MNXR27663

9. 7-methyl-3-hydroxy-octanoyl-ACP hydro-lyase, EC 4.2.1.59
   7-methyl-3-hydroxy-octanoyl-ACP => 7-methyl-trans-oct-2-enoyl-ACP + H2O  (cytosol)
   MetaNetX MNXR27664

10. 7-methyl-trans-oct-2-enoyl-ACPNAD+ oxidoreductase (A-specific), EC 1.3.1.9
   7-methyl-trans-oct-2-enoyl-ACP + H+ + NADH => 7-methyl-octanoyl-ACP + NAD+  (cytosol)
   Genes: Tetragenococcus_koreensis_KCTC_3924__.RAST.CDS.561
   MetaNetX MNXR27714

11. 7-methyl-octanoyl-ACPmalonyl-[acyl-carrier-protein] C-acyltransferase (decarboxylating), EC 2.3.1.41
   7-methyl-octanoyl-ACP + H+ + Malonyl-[acyl-carrier protein] => 9-methyl-3-oxo-decanoyl-ACP + acyl carrier protein + CO2  (cytosol)
   Genes: Tetragenococcus_koreensis_KCTC_3924__.RAST.CDS.279 and Tetragenococcus_koreensis_KCTC_3924__.RAST.CDS.275
   MetaNetX MNXR47563

12. 9-methyl-3-oxo-decanoyl-ACPNADP+ oxidoreductase, EC 1.1.1.100
   9-methyl-3-oxo-decanoyl-ACP + H+ + NADPH <=> 9-methyl-3-hydroxy-decanoyl-ACP + NADP+  (cytosol)
   Genes: Tetragenococcus_koreensis_KCTC_3924__.RAST.CDS.278 or Tetragenococcus_koreensis_KCTC_3924__.RAST.CDS.2014 or Tetragenococcus_koreensis_KCTC_3924__.RAST.CDS.2195 or Tetragenococcus_koreensis_KCTC_3924__.RAST.CDS.600 or Tetragenococcus_koreensis_KCTC_3924__.RAST.CDS.997 or Tetragenococcus_koreensis_KCTC_3924__.RAST.CDS.596
   MetaNetX MNXR27667

13. 9-methyl-3-hydroxy-decanoyl-ACP hydro-lyase, EC 4.2.1.59
   9-methyl-3-hydroxy-decanoyl-ACP => 9-methyl-trans-dec-2-enoyl-ACP + H2O  (cytosol)
   MetaNetX MNXR27668

14. 9-methyl-trans-dec-2-enoyl-ACPNAD+ oxidoreductase (A-specific), EC 1.3.1.9
   9-methyl-trans-dec-2-enoyl-ACP + H+ + NADH => 9-methyl-decanoyl-ACP + NAD+  (cytosol)
   Genes: Tetragenococcus_koreensis_KCTC_3924__.RAST.CDS.561
   MetaNetX MNXR27715

15. 9-methyl-decanoyl-ACPmalonyl-[acyl-carrier-protein] C-acyltransferase (decarboxylating), EC 2.3.1.41
   9-methyl-decanoyl-ACP + H+ + Malonyl-[acyl-carrier protein] => 11-methyl-3-oxo-dodecanoyl-ACP + acyl carrier protein + CO2  (cytosol)
   Genes: Tetragenococcus_koreensis_KCTC_3924__.RAST.CDS.279 and Tetragenococcus_koreensis_KCTC_3924__.RAST.CDS.275
   MetaNetX MNXR47564

16. 11-methyl-3-oxo-dodecanoyl-ACPNADP+ oxidoreductase, EC 1.1.1.100
   11-methyl-3-oxo-dodecanoyl-ACP + H+ + NADPH <=> 11-methyl-3-hydroxy-dodecanoyl-ACP + NADP+  (cytosol)
   Genes: Tetragenococcus_koreensis_KCTC_3924__.RAST.CDS.278 or Tetragenococcus_koreensis_KCTC_3924__.RAST.CDS.2014 or Tetragenococcus_koreensis_KCTC_3924__.RAST.CDS.2195 or Tetragenococcus_koreensis_KCTC_3924__.RAST.CDS.600 or Tetragenococcus_koreensis_KCTC_3924__.RAST.CDS.997 or Tetragenococcus_koreensis_KCTC_3924__.RAST.CDS.596
   MetaNetX MNXR27671

17. 11-methyl-3-hydroxy-dodecanoyl-ACP hydro-lyase, EC 4.2.1.59
   11-methyl-3-hydroxy-dodecanoyl-ACP => 11-methyl-trans-dodec-2-enoyl-ACP + H2O  (cytosol)
   MetaNetX MNXR27672

18. 11-methyl-trans-dodec-2-enoyl-ACPNAD+ oxidoreductase (A-specific), EC 1.3.1.9
   11-methyl-trans-dodec-2-enoyl-ACP + H+ + NADH => 11-methyl-dodecanoyl-ACP + NAD+  (cytosol)
   Genes: Tetragenococcus_koreensis_KCTC_3924__.RAST.CDS.561
   MetaNetX MNXR27716

19. 11-methyl-dodecanoyl-ACPmalonyl-[acyl-carrier-protein] C-acyltransferase (decarboxylating), EC 2.3.1.41
   11-methyl-dodecanoyl-ACP + H+ + Malonyl-[acyl-carrier protein] => 13-methyl-3-oxo-tetra-decanoyl-ACP + acyl carrier protein + CO2  (cytosol)
   Genes: Tetragenococcus_koreensis_KCTC_3924__.RAST.CDS.275 and Tetragenococcus_koreensis_KCTC_3924__.RAST.CDS.279
   MetaNetX MNXR47565

20. 13-methyl-3-oxo-tetra-decanoyl-ACPNADP+ oxidoreductase, EC 1.1.1.100
   13-methyl-3-oxo-tetra-decanoyl-ACP + H+ + NADPH <=> 13-methyl-3-hydroxy-tetra-decanoyl-ACP + NADP+  (cytosol)
   Genes: Tetragenococcus_koreensis_KCTC_3924__.RAST.CDS.278 or Tetragenococcus_koreensis_KCTC_3924__.RAST.CDS.997 or Tetragenococcus_koreensis_KCTC_3924__.RAST.CDS.600 or Tetragenococcus_koreensis_KCTC_3924__.RAST.CDS.596 or Tetragenococcus_koreensis_KCTC_3924__.RAST.CDS.2014 or Tetragenococcus_koreensis_KCTC_3924__.RAST.CDS.2195
   MetaNetX MNXR27675

21. 13-methyl-3-hydroxy-tetra-decanoyl-ACP hydro-lyase, EC 4.2.1.59
   13-methyl-3-hydroxy-tetra-decanoyl-ACP => 13-methyl-trans-tetra-dec-2-enoyl-ACP + H2O  (cytosol)
   MetaNetX MNXR27676

22. 13-methyl-trans-tetra-dec-2-enoyl-ACPNAD+ oxidoreductase (A-specific), EC 1.3.1.9
   13-methyl-trans-tetra-dec-2-enoyl-ACP + H+ + NADH => 13-methyl-tetra-decanoyl-ACP + NAD+  (cytosol)
   Genes: Tetragenococcus_koreensis_KCTC_3924__.RAST.CDS.561
   MetaNetX MNXR27717

23. 13-methyl-tetra-decanoyl-ACPmalonyl-[acyl-carrier-protein] C-acyltransferase (decarboxylating), EC 2.3.1.41
   13-methyl-tetra-decanoyl-ACP + H+ + Malonyl-[acyl-carrier protein] => 15-methyl-3-oxo-hexa-decanoyl-ACP + acyl carrier protein + CO2  (cytosol)
   Genes: Tetragenococcus_koreensis_KCTC_3924__.RAST.CDS.279 and Tetragenococcus_koreensis_KCTC_3924__.RAST.CDS.275
   MetaNetX MNXR47566

24. 15-methyl-3-oxo-hexa-decanoyl-ACPNADP+ oxidoreductase, EC 1.1.1.100
   15-methyl-3-oxo-hexa-decanoyl-ACP + H+ + NADPH <=> 15-methyl-3-hydroxy-hexa-decanoyl-ACP + NADP+  (cytosol)
   Genes: Tetragenococcus_koreensis_KCTC_3924__.RAST.CDS.2195 or Tetragenococcus_koreensis_KCTC_3924__.RAST.CDS.2014 or Tetragenococcus_koreensis_KCTC_3924__.RAST.CDS.997 or Tetragenococcus_koreensis_KCTC_3924__.RAST.CDS.600 or Tetragenococcus_koreensis_KCTC_3924__.RAST.CDS.596 or Tetragenococcus_koreensis_KCTC_3924__.RAST.CDS.278
   MetaNetX MNXR27679

25. 15-methyl-3-hydroxy-hexa-decanoyl-ACP hydro-lyase, EC 4.2.1.59
   15-methyl-3-hydroxy-hexa-decanoyl-ACP => 15-methyl-trans-hexa-dec-2-enoyl-ACP + H2O  (cytosol)
   MetaNetX MNXR27680

26. 15-methyl-trans-hexa-dec-2-enoyl-ACPNAD+ oxidoreductase (A-specific), EC 1.3.1.9
   15-methyl-trans-hexa-dec-2-enoyl-ACP + H+ + NADH => 15-methyl-hexa-decanoyl-ACP + NAD+  (cytosol)
   Genes: Tetragenococcus_koreensis_KCTC_3924__.RAST.CDS.561
   MetaNetX MNXR27718

27. 4-methyl-3-oxo-hexanoyl-ACPmalonyl-[acyl-carrier-protein] C-acyltransferase (decarboxylating), EC 2.3.1.41
   2-methylbutanoyl-ACP,2-methylbutyryl-ACP + H+ + Malonyl-[acyl-carrier protein] => 4-methyl-3-oxo-hexanoyl-ACP + acyl carrier protein + CO2  (cytosol)
   Genes: Tetragenococcus_koreensis_KCTC_3924__.RAST.CDS.279 and Tetragenococcus_koreensis_KCTC_3924__.RAST.CDS.275
   MetaNetX MNXR47554

28. 4-methyl-3-oxo-hexanoyl-ACPNADP+ oxidoreductase, EC 1.1.1.100
   4-methyl-3-oxo-hexanoyl-ACP + H+ + NADPH <=> 4-methyl-3-hydroxy-hexanoyl-ACP + NADP+  (cytosol)
   Genes: Tetragenococcus_koreensis_KCTC_3924__.RAST.CDS.278 or Tetragenococcus_koreensis_KCTC_3924__.RAST.CDS.2014 or Tetragenococcus_koreensis_KCTC_3924__.RAST.CDS.2195 or Tetragenococcus_koreensis_KCTC_3924__.RAST.CDS.997 or Tetragenococcus_koreensis_KCTC_3924__.RAST.CDS.596 or Tetragenococcus_koreensis_KCTC_3924__.RAST.CDS.600
   MetaNetX MNXR27634

29. 4-methyl-3-hydroxy-hexanoyl-ACP hydro-lyase, EC 4.2.1.59
   4-methyl-3-hydroxy-hexanoyl-ACP => 4-methyl-trans-hex-2-enoyl-ACP + H2O  (cytosol)
   MetaNetX MNXR27635

30. 4-methyl-trans-hex-2-enoyl-ACPNAD+ oxidoreductase (A-specific), EC 1.3.1.9
   4-methyl-trans-hex-2-enoyl-ACP + H+ + NADH => 4-methyl-hexanoyl-ACP + NAD+  (cytosol)
   Genes: Tetragenococcus_koreensis_KCTC_3924__.RAST.CDS.561
   MetaNetX MNXR27707

31. 4-methyl-hexanoyl-ACPmalonyl-[acyl-carrier-protein] C-acyltransferase (decarboxylating), EC 2.3.1.41
   4-methyl-hexanoyl-ACP + H+ + Malonyl-[acyl-carrier protein] => 6-methyl-3-oxo-octanoyl-ACP + acyl carrier protein + CO2  (cytosol)
   Genes: Tetragenococcus_koreensis_KCTC_3924__.RAST.CDS.279 and Tetragenococcus_koreensis_KCTC_3924__.RAST.CDS.275
   MetaNetX MNXR47555

32. 6-methyl-3-oxo-octanoyl-ACPNADP+ oxidoreductase, EC 1.1.1.100
   6-methyl-3-oxo-octanoyl-ACP + H+ + NADPH <=> 6-methyl-3-hydroxy-octanoyl-ACP + NADP+  (cytosol)
   Genes: Tetragenococcus_koreensis_KCTC_3924__.RAST.CDS.278 or Tetragenococcus_koreensis_KCTC_3924__.RAST.CDS.2014 or Tetragenococcus_koreensis_KCTC_3924__.RAST.CDS.2195 or Tetragenococcus_koreensis_KCTC_3924__.RAST.CDS.596 or Tetragenococcus_koreensis_KCTC_3924__.RAST.CDS.997 or Tetragenococcus_koreensis_KCTC_3924__.RAST.CDS.600
   MetaNetX MNXR27638

33. 6-methyl-3-hydroxy-octanoyl-ACP hydro-lyase, EC 4.2.1.59
   6-methyl-3-hydroxy-octanoyl-ACP => 6-methyl-trans-oct-2-enoyl-ACP + H2O  (cytosol)
   MetaNetX MNXR27639

34. 6-methyl-trans-oct-2-enoyl-ACPNAD+ oxidoreductase (A-specific), EC 1.3.1.9
   6-methyl-trans-oct-2-enoyl-ACP + H+ + NADH => 6-methyl-octanoyl-ACP + NAD+  (cytosol)
   Genes: Tetragenococcus_koreensis_KCTC_3924__.RAST.CDS.561
   MetaNetX MNXR27708

35. 6-methyl-octanoyl-ACPmalonyl-[acyl-carrier-protein] C-acyltransferase (decarboxylating), EC 2.3.1.41
   6-methyl-octanoyl-ACP + H+ + Malonyl-[acyl-carrier protein] => 8-methyl-3-oxo-decanoyl-ACP + acyl carrier protein + CO2  (cytosol)
   Genes: Tetragenococcus_koreensis_KCTC_3924__.RAST.CDS.275 and Tetragenococcus_koreensis_KCTC_3924__.RAST.CDS.279
   MetaNetX MNXR47556

36. 8-methyl-3-oxo-decanoyl-ACPNADP+ oxidoreductase, EC 1.1.1.100
   8-methyl-3-oxo-decanoyl-ACP + H+ + NADPH <=> 8-methyl-3-hydroxy-decanoyl-ACP + NADP+  (cytosol)
   Genes: Tetragenococcus_koreensis_KCTC_3924__.RAST.CDS.278 or Tetragenococcus_koreensis_KCTC_3924__.RAST.CDS.2195 or Tetragenococcus_koreensis_KCTC_3924__.RAST.CDS.2014 or Tetragenococcus_koreensis_KCTC_3924__.RAST.CDS.997 or Tetragenococcus_koreensis_KCTC_3924__.RAST.CDS.600 or Tetragenococcus_koreensis_KCTC_3924__.RAST.CDS.596
   MetaNetX MNXR27642

37. 8-methyl-3-hydroxy-decanoyl-ACP hydro-lyase, EC 4.2.1.59
   8-methyl-3-hydroxy-decanoyl-ACP => 8-methyl-trans-dec-2-enoyl-ACP + H2O  (cytosol)
   MetaNetX MNXR27643

38. 8-methyl-trans-dec-2-enoyl-ACPNAD+ oxidoreductase (A-specific), EC 1.3.1.9
   8-methyl-trans-dec-2-enoyl-ACP + H+ + NADH => 8-methyl-decanoyl-ACP + NAD+  (cytosol)
   Genes: Tetragenococcus_koreensis_KCTC_3924__.RAST.CDS.561
   MetaNetX MNXR27709

39. 8-methyl-decanoyl-ACPmalonyl-[acyl-carrier-protein] C-acyltransferase (decarboxylating), EC 2.3.1.41
   8-methyl-decanoyl-ACP + H+ + Malonyl-[acyl-carrier protein] => 10-methyl-3-oxo-dodecanoyl-ACP + acyl carrier protein + CO2  (cytosol)
   Genes: Tetragenococcus_koreensis_KCTC_3924__.RAST.CDS.279 and Tetragenococcus_koreensis_KCTC_3924__.RAST.CDS.275
   MetaNetX MNXR47557

40. 10-methyl-3-oxo-dodecanoyl-ACPNADP+ oxidoreductase, EC 1.1.1.100
   10-methyl-3-oxo-dodecanoyl-ACP + H+ + NADPH <=> 10-methyl-3-hydroxy-dodecanoyl-ACP + NADP+  (cytosol)
   Genes: Tetragenococcus_koreensis_KCTC_3924__.RAST.CDS.2195 or Tetragenococcus_koreensis_KCTC_3924__.RAST.CDS.2014 or Tetragenococcus_koreensis_KCTC_3924__.RAST.CDS.997 or Tetragenococcus_koreensis_KCTC_3924__.RAST.CDS.596 or Tetragenococcus_koreensis_KCTC_3924__.RAST.CDS.600 or Tetragenococcus_koreensis_KCTC_3924__.RAST.CDS.278
   MetaNetX MNXR27646

41. 10-methyl-3-hydroxy-dodecanoyl-ACP hydro-lyase, EC 4.2.1.59
   10-methyl-3-hydroxy-dodecanoyl-ACP => 10-methyl-trans-dodec-2-enoyl-ACP + H2O  (cytosol)
   MetaNetX MNXR27647

42. 10-methyl-trans-dodec-2-enoyl-ACPNAD+ oxidoreductase (A-specific), EC 1.3.1.9
   10-methyl-trans-dodec-2-enoyl-ACP + H+ + NADH => 10-methyl-dodecanoyl-ACP + NAD+  (cytosol)
   Genes: Tetragenococcus_koreensis_KCTC_3924__.RAST.CDS.561
   MetaNetX MNXR27710

43. 10-methyl-dodecanoyl-ACPmalonyl-[acyl-carrier-protein] C-acyltransferase (decarboxylating), EC 2.3.1.41
   10-methyl-dodecanoyl-ACP + H+ + Malonyl-[acyl-carrier protein] => 12-methyl-3-oxo-tetra-decanoyl-ACP + acyl carrier protein + CO2  (cytosol)
   Genes: Tetragenococcus_koreensis_KCTC_3924__.RAST.CDS.275 and Tetragenococcus_koreensis_KCTC_3924__.RAST.CDS.279
   MetaNetX MNXR47558

44. 12-methyl-3-oxo-tetra-decanoyl-ACPNADP+ oxidoreductase, EC 1.1.1.100
   12-methyl-3-oxo-tetra-decanoyl-ACP + H+ + NADPH <=> 12-methyl-3-hydroxy-tetra-decanoyl-ACP + NADP+  (cytosol)
   Genes: Tetragenococcus_koreensis_KCTC_3924__.RAST.CDS.2014 or Tetragenococcus_koreensis_KCTC_3924__.RAST.CDS.2195 or Tetragenococcus_koreensis_KCTC_3924__.RAST.CDS.997 or Tetragenococcus_koreensis_KCTC_3924__.RAST.CDS.600 or Tetragenococcus_koreensis_KCTC_3924__.RAST.CDS.596 or Tetragenococcus_koreensis_KCTC_3924__.RAST.CDS.278
   MetaNetX MNXR27650

45. 12-methyl-3-hydroxy-tetra-decanoyl-ACP hydro-lyase, EC 4.2.1.59
   12-methyl-3-hydroxy-tetra-decanoyl-ACP => 12-methyl-trans-tetra-dec-2-enoyl-ACP + H2O  (cytosol)
   MetaNetX MNXR27651

46. 12-methyl-trans-tetra-dec-2-enoyl-ACPNAD+ oxidoreductase (A-specific), EC 1.3.1.9
   12-methyl-trans-tetra-dec-2-enoyl-ACP + H+ + NADH => 12-methyl-tetra-decanoyl-ACP + NAD+  (cytosol)
   Genes: Tetragenococcus_koreensis_KCTC_3924__.RAST.CDS.561
   MetaNetX MNXR27711

47. 12-methyl-tetra-decanoyl-ACPmalonyl-[acyl-carrier-protein] C-acyltransferase (decarboxylating), EC 2.3.1.41
   12-methyl-tetra-decanoyl-ACP + H+ + Malonyl-[acyl-carrier protein] => 14-methyl-3-oxo-hexa-decanoyl-ACP + acyl carrier protein + CO2  (cytosol)
   Genes: Tetragenococcus_koreensis_KCTC_3924__.RAST.CDS.279 and Tetragenococcus_koreensis_KCTC_3924__.RAST.CDS.275
   MetaNetX MNXR47559

48. 14-methyl-3-oxo-hexa-decanoyl-ACPNADP+ oxidoreductase, EC 1.1.1.100
   14-methyl-3-oxo-hexa-decanoyl-ACP + H+ + NADPH <=> 14-methyl-3-hydroxy-hexa-decanoyl-ACP + NADP+  (cytosol)
   Genes: Tetragenococcus_koreensis_KCTC_3924__.RAST.CDS.2195 or Tetragenococcus_koreensis_KCTC_3924__.RAST.CDS.2014 or Tetragenococcus_koreensis_KCTC_3924__.RAST.CDS.600 or Tetragenococcus_koreensis_KCTC_3924__.RAST.CDS.997 or Tetragenococcus_koreensis_KCTC_3924__.RAST.CDS.596 or Tetragenococcus_koreensis_KCTC_3924__.RAST.CDS.278
   MetaNetX MNXR27654

49. 14-methyl-3-hydroxy-hexa-decanoyl-ACP hydro-lyase, EC 4.2.1.59
   14-methyl-3-hydroxy-hexa-decanoyl-ACP => 14-methyl-trans-hexa-dec-2-enoyl-ACP + H2O  (cytosol)
   MetaNetX MNXR27655

50. 14-methyl-trans-hexa-dec-2-enoyl-ACPNAD+ oxidoreductase (A-specific), EC 1.3.1.9
   14-methyl-trans-hexa-dec-2-enoyl-ACP + H+ + NADH => 14-methyl-hexa-decanoyl-ACP + NAD+  (cytosol)
   Genes: Tetragenococcus_koreensis_KCTC_3924__.RAST.CDS.561
   MetaNetX MNXR27712

51. 10-methyl-trans-undec-2-enoyl-ACPNAD+ oxidoreductase (A-specific), EC 1.3.1.9
   10-methyl-trans-undec-2-enoyl-ACP + H+ + NADH => 10-methyl-undecanoyl-ACP + NAD+  (cytosol)
   Genes: Tetragenococcus_koreensis_KCTC_3924__.RAST.CDS.561
   MetaNetX MNXR27722

52. 10-methyl-undecanoyl-ACPmalonyl-[acyl-carrier-protein] C-acyltransferase (decarboxylating), EC 2.3.1.41
   10-methyl-undecanoyl-ACP + H+ + Malonyl-[acyl-carrier protein] => 12-methyl-3-oxo-tridecanoyl-ACP + acyl carrier protein + CO2  (cytosol)
   Genes: Tetragenococcus_koreensis_KCTC_3924__.RAST.CDS.275 and Tetragenococcus_koreensis_KCTC_3924__.RAST.CDS.279
   MetaNetX MNXR47572

53. 12-methyl-3-oxo-tridecanoyl-ACPNADP+ oxidoreductase, EC 1.1.1.100
   12-methyl-3-oxo-tridecanoyl-ACP + H+ + NADPH <=> 12-methyl-3-hydroxy-tridecanoyl-ACP + NADP+  (cytosol)
   Genes: Tetragenococcus_koreensis_KCTC_3924__.RAST.CDS.2195 or Tetragenococcus_koreensis_KCTC_3924__.RAST.CDS.2014 or Tetragenococcus_koreensis_KCTC_3924__.RAST.CDS.600 or Tetragenococcus_koreensis_KCTC_3924__.RAST.CDS.997 or Tetragenococcus_koreensis_KCTC_3924__.RAST.CDS.596 or Tetragenococcus_koreensis_KCTC_3924__.RAST.CDS.278
   MetaNetX MNXR27700

54. 12-methyl-trans-tridec-2-enoyl-ACPNAD+ oxidoreductase (A-specific), EC 1.3.1.9
   12-methyl-trans-tridec-2-enoyl-ACP + H+ + NADH => 12-methyl-tridecanoyl-ACP + NAD+  (cytosol)
   Genes: Tetragenococcus_koreensis_KCTC_3924__.RAST.CDS.561
   MetaNetX MNXR27723

55. 12-methyl-tridecanoyl-ACPmalonyl-[acyl-carrier-protein] C-acyltransferase (decarboxylating), EC 2.3.1.41
   12-methyl-tridecanoyl-ACP + H+ + Malonyl-[acyl-carrier protein] => 14-methyl-3-oxo-pentadecanoyl-ACP + acyl carrier protein + CO2  (cytosol)
   Genes: Tetragenococcus_koreensis_KCTC_3924__.RAST.CDS.275 and Tetragenococcus_koreensis_KCTC_3924__.RAST.CDS.279
   MetaNetX MNXR47573

56. 14-methyl-3-oxo-pentadecanoyl-ACPNADP+ oxidoreductase, EC 1.1.1.100
   14-methyl-3-oxo-pentadecanoyl-ACP + H+ + NADPH <=> 14-methyl-3-hydroxy-pentadecanoyl-ACP + NADP+  (cytosol)
   Genes: Tetragenococcus_koreensis_KCTC_3924__.RAST.CDS.2195 or Tetragenococcus_koreensis_KCTC_3924__.RAST.CDS.2014 or Tetragenococcus_koreensis_KCTC_3924__.RAST.CDS.997 or Tetragenococcus_koreensis_KCTC_3924__.RAST.CDS.600 or Tetragenococcus_koreensis_KCTC_3924__.RAST.CDS.596 or Tetragenococcus_koreensis_KCTC_3924__.RAST.CDS.278
   MetaNetX MNXR27704

57. 14-methyl-trans-pentadec-2-enoyl-ACPNAD+ oxidoreductase (A-specific), EC 1.3.1.9
   14-methyl-trans-pentadec-2-enoyl-ACP + H+ + NADH => 14-methyl-pentadecanoyl-ACP + NAD+  (cytosol)
   Genes: Tetragenococcus_koreensis_KCTC_3924__.RAST.CDS.561
   MetaNetX MNXR27724

58. 4-methyl-trans-pent-2-enoyl-ACPNAD+ oxidoreductase (A-specific), EC 1.3.1.9
   4-methyl-trans-pent-2-enoyl-ACP + H+ + NADH => 4-methyl-pentanoyl-ACP + NAD+  (cytosol)
   Genes: Tetragenococcus_koreensis_KCTC_3924__.RAST.CDS.561
   MetaNetX MNXR27719

59. 4-methyl-pentanoyl-ACPmalonyl-[acyl-carrier-protein] C-acyltransferase (decarboxylating), EC 2.3.1.41
   4-methyl-pentanoyl-ACP + H+ + Malonyl-[acyl-carrier protein] => 6-methyl-3-oxo-heptanoyl-ACP + acyl carrier protein + CO2  (cytosol)
   Genes: Tetragenococcus_koreensis_KCTC_3924__.RAST.CDS.279 and Tetragenococcus_koreensis_KCTC_3924__.RAST.CDS.275
   MetaNetX MNXR47569

60. 6-methyl-3-oxo-heptanoyl-ACPNADP+ oxidoreductase, EC 1.1.1.100
   6-methyl-3-oxo-heptanoyl-ACP + H+ + NADPH <=> 6-methyl-3-hydroxy-heptanoyl-ACP + NADP+  (cytosol)
   Genes: Tetragenococcus_koreensis_KCTC_3924__.RAST.CDS.278 or Tetragenococcus_koreensis_KCTC_3924__.RAST.CDS.2195 or Tetragenococcus_koreensis_KCTC_3924__.RAST.CDS.2014 or Tetragenococcus_koreensis_KCTC_3924__.RAST.CDS.596 or Tetragenococcus_koreensis_KCTC_3924__.RAST.CDS.997 or Tetragenococcus_koreensis_KCTC_3924__.RAST.CDS.600
   MetaNetX MNXR27688

61. 6-methyl-trans-hept-2-enoyl-ACPNAD+ oxidoreductase (A-specific), EC 1.3.1.9
   6-methyl-trans-hept-2-enoyl-ACP + H+ + NADH => 6-methyl-heptanoyl-ACP + NAD+  (cytosol)
   Genes: Tetragenococcus_koreensis_KCTC_3924__.RAST.CDS.561
   MetaNetX MNXR27720

62. 6-methyl-heptanoyl-ACPmalonyl-[acyl-carrier-protein] C-acyltransferase (decarboxylating), EC 2.3.1.41
   6-methyl-heptanoyl-ACP + H+ + Malonyl-[acyl-carrier protein] => 8-methyl-3-oxo-nonanoyl-ACP + acyl carrier protein + CO2  (cytosol)
   Genes: Tetragenococcus_koreensis_KCTC_3924__.RAST.CDS.275 and Tetragenococcus_koreensis_KCTC_3924__.RAST.CDS.279
   MetaNetX MNXR47570

63. 8-methyl-3-oxo-nonanoyl-ACPNADP+ oxidoreductase, EC 1.1.1.100
   8-methyl-3-oxo-nonanoyl-ACP + H+ + NADPH <=> 8-methyl-3-hydroxy-nonanoyl-ACP + NADP+  (cytosol)
   Genes: Tetragenococcus_koreensis_KCTC_3924__.RAST.CDS.600 or Tetragenococcus_koreensis_KCTC_3924__.RAST.CDS.997 or Tetragenococcus_koreensis_KCTC_3924__.RAST.CDS.596 or Tetragenococcus_koreensis_KCTC_3924__.RAST.CDS.2195 or Tetragenococcus_koreensis_KCTC_3924__.RAST.CDS.2014 or Tetragenococcus_koreensis_KCTC_3924__.RAST.CDS.278
   MetaNetX MNXR27692

64. 8-methyl-trans-non-2-enoyl-ACPNAD+ oxidoreductase (A-specific), EC 1.3.1.9
   8-methyl-trans-non-2-enoyl-ACP + H+ + NADH => 8-methyl-nonanoyl-ACP + NAD+  (cytosol)
   Genes: Tetragenococcus_koreensis_KCTC_3924__.RAST.CDS.561
   MetaNetX MNXR27721

65. 8-methyl-nonanoyl-ACPmalonyl-[acyl-carrier-protein] C-acyltransferase (decarboxylating), EC 2.3.1.41
   8-methyl-nonanoyl-ACP + H+ + Malonyl-[acyl-carrier protein] => 10-methyl-3-oxo-undecanoyl-ACP + acyl carrier protein + CO2  (cytosol)
   Genes: Tetragenococcus_koreensis_KCTC_3924__.RAST.CDS.279 and Tetragenococcus_koreensis_KCTC_3924__.RAST.CDS.275
   MetaNetX MNXR47571

66. 10-methyl-3-oxo-undecanoyl-ACPNADP+ oxidoreductase, EC 1.1.1.100
   10-methyl-3-oxo-undecanoyl-ACP + H+ + NADPH <=> 10-methyl-3-hydroxy-undecanoyl-ACP + NADP+  (cytosol)
   Genes: Tetragenococcus_koreensis_KCTC_3924__.RAST.CDS.2014 or Tetragenococcus_koreensis_KCTC_3924__.RAST.CDS.2195 or Tetragenococcus_koreensis_KCTC_3924__.RAST.CDS.596 or Tetragenococcus_koreensis_KCTC_3924__.RAST.CDS.997 or Tetragenococcus_koreensis_KCTC_3924__.RAST.CDS.600 or Tetragenococcus_koreensis_KCTC_3924__.RAST.CDS.278
   MetaNetX MNXR27696

67. beta-ketoacyl-ACP synthase, EC 2.3.1.41
   Acetyl-ACP + H+ + Malonyl-[acyl-carrier protein] => acyl carrier protein + Acetoacetyl-ACP + CO2  (cytosol)
   Genes: Tetragenococcus_koreensis_KCTC_3924__.RAST.CDS.275 and Tetragenococcus_koreensis_KCTC_3924__.RAST.CDS.279
   MetaNetX MNXR83172

68. 3-oxoacyl-[acyl-carrier-protein] reductase (n-C4:0), EC 1.1.1.100
   Acetoacetyl-ACP + H+ + NADPH <=> (3R)-3-Hydroxyacyl-[acyl-carrier protein] + NADP+  (cytosol)
   Genes: Tetragenococcus_koreensis_KCTC_3924__.RAST.CDS.600 or Tetragenococcus_koreensis_KCTC_3924__.RAST.CDS.997 or Tetragenococcus_koreensis_KCTC_3924__.RAST.CDS.596 or Tetragenococcus_koreensis_KCTC_3924__.RAST.CDS.2014 or Tetragenococcus_koreensis_KCTC_3924__.RAST.CDS.2195 or Tetragenococcus_koreensis_KCTC_3924__.RAST.CDS.278
   MetaNetX MNXR74285

69. 3-hydroxyacyl-[acyl-carrier-protein] dehydratase (n-C4:0), EC 4.2.1.59
   (3R)-3-Hydroxyacyl-[acyl-carrier protein] => But-2-enoyl-[acyl-carrier protein] + H2O  (cytosol)
   MetaNetX MNXR71008

70. enoyl-[acyl-carrier-protein] reductase (NADH) (n-C4:0), EC 1.3.1.9
   But-2-enoyl-[acyl-carrier protein] + H+ + NADH => Butyryl-ACP (n-C4:0ACP) + NAD+  (cytosol)
   Genes: Tetragenococcus_koreensis_KCTC_3924__.RAST.CDS.561

71. 3-oxoacyl-[acyl-carrier-protein] synthase (n-C6:0), EC 2.3.1.41
   Butyryl-ACP (n-C4:0ACP) + H+ + Malonyl-[acyl-carrier protein] => 3-Oxohexanoyl-[acyl-carrier protein] + acyl carrier protein + CO2  (cytosol)
   Genes: Tetragenococcus_koreensis_KCTC_3924__.RAST.CDS.275 and Tetragenococcus_koreensis_KCTC_3924__.RAST.CDS.279
   MetaNetX MNXR81385

72. 3-oxoacyl-[acyl-carrier-protein] reductase (n-C6:0), EC 1.1.1.100
   3-Oxohexanoyl-[acyl-carrier protein] + H+ + NADPH <=> (R)-3-Hydroxyhexanoyl-[acyl-carrier protein] + NADP+  (cytosol)
   Genes: Tetragenococcus_koreensis_KCTC_3924__.RAST.CDS.600 or Tetragenococcus_koreensis_KCTC_3924__.RAST.CDS.997 or Tetragenococcus_koreensis_KCTC_3924__.RAST.CDS.596 or Tetragenococcus_koreensis_KCTC_3924__.RAST.CDS.2014 or Tetragenococcus_koreensis_KCTC_3924__.RAST.CDS.2195 or Tetragenococcus_koreensis_KCTC_3924__.RAST.CDS.278
   MetaNetX MNXR68190

73. 3-hydroxyacyl-[acyl-carrier-protein] dehydratase (n-C6:0), EC 4.2.1.59
   (R)-3-Hydroxyhexanoyl-[acyl-carrier protein] => H2O + trans-Hex-2-enoyl-[acyl-carrier protein]  (cytosol)
   MetaNetX MNXR68177

74. enoyl-[acyl-carrier-protein] reductase (NADH) (n-C6:0), EC 1.3.1.9
   H+ + NADH + trans-Hex-2-enoyl-[acyl-carrier protein] => Hexanoyl-ACP (n-C6:0ACP) + NAD+  (cytosol)
   Genes: Tetragenococcus_koreensis_KCTC_3924__.RAST.CDS.561
   MetaNetX MNXR68780

75. 3-oxoacyl-[acyl-carrier-protein] synthase (n-C8:0), EC 2.3.1.41
   H+ + Hexanoyl-ACP (n-C6:0ACP) + Malonyl-[acyl-carrier protein] => 3-Oxooctanoyl-[acyl-carrier protein] + acyl carrier protein + CO2  (cytosol)
   Genes: Tetragenococcus_koreensis_KCTC_3924__.RAST.CDS.279 and Tetragenococcus_koreensis_KCTC_3924__.RAST.CDS.275
   MetaNetX MNXR81386

76. 3-oxoacyl-[acyl-carrier-protein] reductase (n-C8:0), EC 1.1.1.100
   3-Oxooctanoyl-[acyl-carrier protein] + H+ + NADPH <=> (R)-3-Hydroxyoctanoyl-[acyl-carrier protein] + NADP+  (cytosol)
   Genes: Tetragenococcus_koreensis_KCTC_3924__.RAST.CDS.278 or Tetragenococcus_koreensis_KCTC_3924__.RAST.CDS.2195 or Tetragenococcus_koreensis_KCTC_3924__.RAST.CDS.2014 or Tetragenococcus_koreensis_KCTC_3924__.RAST.CDS.997 or Tetragenococcus_koreensis_KCTC_3924__.RAST.CDS.600 or Tetragenococcus_koreensis_KCTC_3924__.RAST.CDS.596
   MetaNetX MNXR68191

77. 3-hydroxyacyl-[acyl-carrier-protein] dehydratase (n-C8:0), EC 4.2.1.59
   (R)-3-Hydroxyoctanoyl-[acyl-carrier protein] => H2O + trans-Oct-2-enoyl-[acyl-carrier protein]  (cytosol)
   MetaNetX MNXR68178

78. enoyl-[acyl-carrier-protein] reductase (NADH) (n-C8:0), EC 1.3.1.9
   H+ + NADH + trans-Oct-2-enoyl-[acyl-carrier protein] => NAD+ + Octanoyl-ACP (n-C8:0ACP)  (cytosol)
   Genes: Tetragenococcus_koreensis_KCTC_3924__.RAST.CDS.561
   MetaNetX MNXR68782

79. 3-oxoacyl-[acyl-carrier-protein] synthase (n-C10:0), EC 2.3.1.41
   H+ + Malonyl-[acyl-carrier protein] + Octanoyl-ACP (n-C8:0ACP) => 3-Oxodecanoyl-[acyl-carrier protein] + acyl carrier protein + CO2  (cytosol)
   Genes: Tetragenococcus_koreensis_KCTC_3924__.RAST.CDS.279 and Tetragenococcus_koreensis_KCTC_3924__.RAST.CDS.275
   MetaNetX MNXR81380

80. 3-oxoacyl-[acyl-carrier-protein] reductase (n-C10:0), EC 1.1.1.100
   3-Oxodecanoyl-[acyl-carrier protein] + H+ + NADPH <=> (R)-3-Hydroxydecanoyl-[acyl-carrier protein] + NADP+  (cytosol)
   Genes: Tetragenococcus_koreensis_KCTC_3924__.RAST.CDS.2195 or Tetragenococcus_koreensis_KCTC_3924__.RAST.CDS.2014 or Tetragenococcus_koreensis_KCTC_3924__.RAST.CDS.997 or Tetragenococcus_koreensis_KCTC_3924__.RAST.CDS.596 or Tetragenococcus_koreensis_KCTC_3924__.RAST.CDS.600 or Tetragenococcus_koreensis_KCTC_3924__.RAST.CDS.278
   MetaNetX MNXR68183

81. 3-hydroxyacyl-[acyl-carrier-protein] dehydratase (n-C10:0), EC 4.2.1.59
   (R)-3-Hydroxydecanoyl-[acyl-carrier protein] => H2O + trans-Dec-2-enoyl-[acyl-carrier protein]  (cytosol)
   MetaNetX MNXR68167

82. enoyl-[acyl-carrier-protein] reductase (NADH) (n-C10:0), EC 1.3.1.9
   H+ + NADH + trans-Dec-2-enoyl-[acyl-carrier protein] => Decanoyl-ACP (n-C10:0ACP) + NAD+  (cytosol)
   Genes: Tetragenococcus_koreensis_KCTC_3924__.RAST.CDS.561
   MetaNetX MNXR68768

83. 3-oxoacyl-[acyl-carrier-protein] synthase (n-C12:0), EC 2.3.1.41
   Decanoyl-ACP (n-C10:0ACP) + H+ + Malonyl-[acyl-carrier protein] => 3-Oxododecanoyl-[acyl-carrier protein] + acyl carrier protein + CO2  (cytosol)
   Genes: Tetragenococcus_koreensis_KCTC_3924__.RAST.CDS.279 and Tetragenococcus_koreensis_KCTC_3924__.RAST.CDS.275
   MetaNetX MNXR81381

84. 3-oxoacyl-[acyl-carrier-protein] reductase (n-C12:0), EC 1.1.1.100
   3-Oxododecanoyl-[acyl-carrier protein] + H+ + NADPH <=> (R)-3-Hydroxydodecanoyl-[acyl-carrier protein] + NADP+  (cytosol)
   Genes: Tetragenococcus_koreensis_KCTC_3924__.RAST.CDS.278 or Tetragenococcus_koreensis_KCTC_3924__.RAST.CDS.2014 or Tetragenococcus_koreensis_KCTC_3924__.RAST.CDS.2195 or Tetragenococcus_koreensis_KCTC_3924__.RAST.CDS.600 or Tetragenococcus_koreensis_KCTC_3924__.RAST.CDS.997 or Tetragenococcus_koreensis_KCTC_3924__.RAST.CDS.596
   MetaNetX MNXR68184

85. 3-hydroxyacyl-[acyl-carrier-protein] dehydratase (n-C12:0), EC 4.2.1.59
   (R)-3-Hydroxydodecanoyl-[acyl-carrier protein] => H2O + trans-Dodec-2-enoyl-[acyl-carrier protein]  (cytosol)
   MetaNetX MNXR68168

86. enoyl-[acyl-carrier-protein] reductase (NADH) (n-C12:0), EC 1.3.1.9
   H+ + NADH + trans-Dodec-2-enoyl-[acyl-carrier protein] => Dodecanoyl-ACP (n-C12:0ACP) + NAD+  (cytosol)
   Genes: Tetragenococcus_koreensis_KCTC_3924__.RAST.CDS.561
   MetaNetX MNXR68770

87. 3-oxoacyl-[acyl-carrier-protein] synthase (n-C14:0), EC 2.3.1.41
   Dodecanoyl-ACP (n-C12:0ACP) + H+ + Malonyl-[acyl-carrier protein] => 3-Oxotetradecanoyl-[acyl-carrier protein] + acyl carrier protein + CO2  (cytosol)
   Genes: Tetragenococcus_koreensis_KCTC_3924__.RAST.CDS.275 and Tetragenococcus_koreensis_KCTC_3924__.RAST.CDS.279
   MetaNetX MNXR81382

88. 3-oxoacyl-[acyl-carrier-protein] reductase (n-C14:0), EC 1.1.1.100
   3-Oxotetradecanoyl-[acyl-carrier protein] + H+ + NADPH <=> (R)-3-Hydroxytetradecanoyl-[acyl-carrier protein] + NADP+  (cytosol)
   Genes: Tetragenococcus_koreensis_KCTC_3924__.RAST.CDS.278 or Tetragenococcus_koreensis_KCTC_3924__.RAST.CDS.2014 or Tetragenococcus_koreensis_KCTC_3924__.RAST.CDS.2195 or Tetragenococcus_koreensis_KCTC_3924__.RAST.CDS.600 or Tetragenococcus_koreensis_KCTC_3924__.RAST.CDS.997 or Tetragenococcus_koreensis_KCTC_3924__.RAST.CDS.596
   MetaNetX MNXR68185

89. 3-hydroxyacyl-[acyl-carrier-protein] dehydratase (n-C14:0), EC 4.2.1.59
   (R)-3-Hydroxytetradecanoyl-[acyl-carrier protein] => H2O + trans-Tetradec-2-enoyl-[acyl-carrier protein]  (cytosol)
   MetaNetX MNXR68170

90. enoyl-[acyl-carrier-protein] reductase (NADH) (n-C14:0), EC 1.3.1.9
   H+ + NADH + trans-Tetradec-2-enoyl-[acyl-carrier protein] => Myristoyl-ACP (n-C14:0ACP) + NAD+  (cytosol)
   Genes: Tetragenococcus_koreensis_KCTC_3924__.RAST.CDS.561
   MetaNetX MNXR68773

91. 3-oxoacyl-[acyl-carrier-protein] synthase (n-C16:0), EC 2.3.1.41
   H+ + Malonyl-[acyl-carrier protein] + Myristoyl-ACP (n-C14:0ACP) => 3-Oxohexadecanoyl-[acyl-carrier protein] + acyl carrier protein + CO2  (cytosol)
   Genes: Tetragenococcus_koreensis_KCTC_3924__.RAST.CDS.275 and Tetragenococcus_koreensis_KCTC_3924__.RAST.CDS.279
   MetaNetX MNXR81383

92. 3-oxoacyl-[acyl-carrier-protein] reductase (n-C16:0), EC 1.1.1.100
   3-Oxohexadecanoyl-[acyl-carrier protein] + H+ + NADPH <=> R-3-hydroxypalmitoyl-[acyl-carrier protein] + NADP+  (cytosol)
   Genes: Tetragenococcus_koreensis_KCTC_3924__.RAST.CDS.997 or Tetragenococcus_koreensis_KCTC_3924__.RAST.CDS.600 or Tetragenococcus_koreensis_KCTC_3924__.RAST.CDS.596 or Tetragenococcus_koreensis_KCTC_3924__.RAST.CDS.2014 or Tetragenococcus_koreensis_KCTC_3924__.RAST.CDS.2195 or Tetragenococcus_koreensis_KCTC_3924__.RAST.CDS.278
   MetaNetX MNXR68186

93. 3-hydroxyacyl-[acyl-carrier-protein] dehydratase (n-C16:0), EC 4.2.1.59
   R-3-hydroxypalmitoyl-[acyl-carrier protein] => H2O + trans-Hexadec-2-enoyl-[acyl-carrier protein]  (cytosol)
   MetaNetX MNXR68172

94. enoyl-[acyl-carrier-protein] reductase (NADH) (n-C16:0), EC 1.3.1.9
   H+ + NADH + trans-Hexadec-2-enoyl-[acyl-carrier protein] => NAD+ + Palmitoyl-ACP (n-C16:0ACP)  (cytosol)
   Genes: Tetragenococcus_koreensis_KCTC_3924__.RAST.CDS.561
   MetaNetX MNXR74372

95. 3-oxoacyl-[acyl-carrier-protein] synthase (n-C18:0), EC 2.3.1.41
   H+ + Malonyl-[acyl-carrier protein] + Palmitoyl-ACP (n-C16:0ACP) => 3-Oxooctadecanoyl-[acyl-carrier protein] + acyl carrier protein + CO2  (cytosol)
   Genes: Tetragenococcus_koreensis_KCTC_3924__.RAST.CDS.279 and Tetragenococcus_koreensis_KCTC_3924__.RAST.CDS.275
   MetaNetX MNXR79893

96. 3-oxoacyl-[acyl-carrier-protein] reductase (n-C18:0), EC 1.1.1.100
   3-Oxooctadecanoyl-[acyl-carrier protein] + H+ + NADPH <=> (R)-3-Hydroxyoctadecanoyl-[acyl-carrier protein] + NADP+  (cytosol)
   Genes: Tetragenococcus_koreensis_KCTC_3924__.RAST.CDS.278 or Tetragenococcus_koreensis_KCTC_3924__.RAST.CDS.997 or Tetragenococcus_koreensis_KCTC_3924__.RAST.CDS.600 or Tetragenococcus_koreensis_KCTC_3924__.RAST.CDS.596 or Tetragenococcus_koreensis_KCTC_3924__.RAST.CDS.2014 or Tetragenococcus_koreensis_KCTC_3924__.RAST.CDS.2195
   MetaNetX MNXR27735

97. 3-hydroxyacyl-[acyl-carrier-protein] dehydratase (n-C18:0), EC 4.2.1.59
   (R)-3-Hydroxyoctadecanoyl-[acyl-carrier protein] => H2O + trans-octadec-2-enoyl-[acyl-carrier protein]  (cytosol)
   MetaNetX MNXR27736

98. enoyl-[acyl-carrier-protein] reductase (NADH) (n-C18:0), EC 1.3.1.9
   H+ + NADH + trans-octadec-2-enoyl-[acyl-carrier protein] => NAD+ + Octadecanoyl-ACP (n-C18:0ACP)  (cytosol)
   Genes: Tetragenococcus_koreensis_KCTC_3924__.RAST.CDS.561
   MetaNetX MNXR27738

Genes: Tetragenococcus_koreensis_KCTC_3924__.RAST.CDS.2195, Tetragenococcus_koreensis_KCTC_3924__.RAST.CDS.2014, Tetragenococcus_koreensis_KCTC_3924__.RAST.CDS.997, Tetragenococcus_koreensis_KCTC_3924__.RAST.CDS.596, Tetragenococcus_koreensis_KCTC_3924__.RAST.CDS.600, Tetragenococcus_koreensis_KCTC_3924__.RAST.CDS.278, Tetragenococcus_koreensis_KCTC_3924__.RAST.CDS.279, Tetragenococcus_koreensis_KCTC_3924__.RAST.CDS.275, Tetragenococcus_koreensis_KCTC_3924__.RAST.CDS.561